Pathway: O-Antigen nucleotide sugar biosynthesis - Bacillus halotolerans
KEGG pathway bht00541
Organism: Bacillus halotolerans (Prokaryotes > Bacteria > Bacilli > Bacillus)
Projected from a reference pathway through KEGG orthologs, so not all of it need apply to this organism.
Only part of this genome's gene assignments is listed here.
Class: Metabolism > Glycan biosynthesis and metabolism

dTDP-L-Rha biosynthesis, Glc-1P => dTDP-L-Rha (module M00793, complete in this genome)
(1) D-Glucose 1-phosphate => dTDP-glucose. Reaction R02328.
(2) dTDP-glucose => dTDP-4-oxo-6-deoxy-D-glucose. dTDP-glucose <=> dTDP-4-oxo-6-deoxy-D-glucose + H2O (R06513, EC 4.2.1.46). Catalysed by dTDP-glucose 4,6-dehydratase: rfbB (DIC78_12055).
(3) dTDP-4-oxo-6-deoxy-D-glucose <=> dTDP-4-dehydro-beta-L-rhamnose (R06514, EC 5.1.3.13). Catalysed by dTDP-4-dehydrorhamnose 3,5-epimerase: DIC78_12065.
(4) dTDP-4-dehydro-beta-L-rhamnose => dTDP-L-rhamnose. dTDP-L-rhamnose + NADP+ <=> dTDP-4-dehydro-beta-L-rhamnose + NADPH + H+ (R02777, EC 1.1.1.133). Catalysed by dTDP-4-dehydrorhamnose reductase: rfbD (DIC78_12060).

Further reactions
UDP-glucose => UDP-glucuronate. UDP-glucose + H2O + 2 NAD+ <=> UDP-glucuronate + 2 NADH + 2 H+ (R00286, EC 1.1.1.22). Catalysed by UDPglucose 6-dehydrogenase: DIC78_13305.
CDP-glucose => CDP-4-dehydro-6-deoxy-D-glucose. CDP-glucose <=> CDP-4-dehydro-6-deoxy-D-glucose + H2O (R02426, EC 4.2.1.45). Catalysed by CDP-glucose 4,6-dehydratase: DIC78_06155.
D-Glucose 1-phosphate <=> UDP-glucose. UTP + D-Glucose 1-phosphate <=> Diphosphate + UDP-glucose (R00289, EC 2.7.7.9). Catalysed by UTP--glucose-1-phosphate uridylyltransferase: galU (DIC78_13240).
N-Acetyl-alpha-D-glucosamine 1-phosphate => UDP-N-acetyl-alpha-D-glucosamine. UTP + N-Acetyl-alpha-D-glucosamine 1-phosphate <=> Diphosphate + UDP-N-acetyl-alpha-D-glucosamine (R00416, EC 2.7.7.23). Catalysed by bifunctional UDP-N-acetylglucosamine pyrophosphorylase / glucosamine-1-phosphate N-acetyltransferase: glmU (DIC78_09920).

Modules complete in this genome
dTDP-L-Rha biosynthesis, Glc-1P => dTDP-L-Rha (M00793)
